Prostaglandin biosynthesis in Aphanomyces stellatus

Class: Lipid metabolism. Proteins placed by automatic annotation (unreviewed entries).

Member: prostaglandin-E synthase (EC 5.3.99.3). Genes: Aste57867_23467 (ASTE57867_23467, A0A485LNL3)
  prostaglandin H2 = prostaglandin E2 [RHEA:12893]
  prostaglandin H2 = (12S)-hydroxy-(5Z,8E,10E)-heptadecatrienoate + malonaldehyde [RHEA:48644]
